# Protein biosynthesis > ribosome biogenesis > rRNA biosynthesis > post-transcriptional rRNA modification > methylation > rRNA adenosine dimethylase (DIM1A)

Organism: Spirodela polyrhiza
Source: MapMan bin assignment (MapMan store resource 545)

Genes assigned to this bin (1):
- spipo17g0016300

Identifier: 17.1.1.2.1.1
Parent bin: Protein biosynthesis > ribosome biogenesis > rRNA biosynthesis > post-transcriptional rRNA modification > methylation
